# Amino acid metabolism > biosynthesis > glutamate family > glutamate-derived amino acids > ornithine > N2-acetylornithine deacetylase

Organism: Helianthus annuus
Source: MapMan bin assignment (PLAZA 5.0)

Genes assigned to this bin (2):
- HanXRQChr06g0178401
- HanXRQChr10g0285061

Identifier: 4.1.1.1.1.6
Parent bin: Amino acid metabolism > biosynthesis > glutamate family > glutamate-derived amino acids > ornithine
